# Tryptophan metabolism - Caminicella sporogenes
KEGG pathway cspo00380
Organism: Caminicella sporogenes (Prokaryotes > Bacteria > Clostridia > Caminicella)
Genes are placed on KEGG's reference pathway by orthology. The organism may not use every step.
Class: Metabolism > Amino acid metabolism

[Reactions]
  L-Tryptophan => Indole. L-Tryptophan + H2O <=> Indole + Pyruvate + Ammonia (R00673, EC 4.1.99.1). Catalysed by tryptophanase: QNI18_00975.
  Acetoacetyl-CoA => Acetyl-CoA. 2 Acetyl-CoA <=> CoA + Acetoacetyl-CoA (R00238, EC 2.3.1.9). Catalysed by acetyl-CoA C-acetyltransferase: QNI18_01010.
